A KEGG organism pathway
Organism: Halovivax ruber (Prokaryotes > Archaea > Methanobacteriota > Halovivax)
Projected from a reference pathway through KEGG orthologs, so not all of it need apply to this organism.

[Reactions]
5-Oxopentanoate <=> Glutarate. 5-Oxopentanoate + NAD+ + H2O <=> Glutarate + NADH + H+ (R02401, EC 1.2.1.20). Catalysed by succinate-semialdehyde dehydrogenase / glutarate-semialdehyde dehydrogenase: Halru_0382, Halru_2129.
Glutaryl-CoA => Crotonoyl-CoA. Glutaryl-CoA + Electron-transferring flavoprotein <=> Crotonoyl-CoA + Reduced electron-transferring flavoprotein + CO2 (R02488, EC 1.3.8.6). Catalysed by glutaryl-CoA dehydrogenase: Halru_2532.
Acetoacetyl-CoA => Acetyl-CoA. 2 Acetyl-CoA <=> CoA + Acetoacetyl-CoA (R00238, EC 2.3.1.9). Catalysed by acetyl-CoA C-acetyltransferase: Halru_1565, Halru_0219, Halru_1094.
Enzyme N6-(dihydrolipoyl)lysine => Enzyme N6-(lipoyl)lysine. Enzyme N6-(dihydrolipoyl)lysine + NAD+ <=> Enzyme N6-(lipoyl)lysine + NADH + H+ (R07618, EC 1.8.1.4). Catalysed by dihydrolipoyl dehydrogenase: Halru_0171.
4-Trimethylammoniobutanal => 4-Trimethylammoniobutanoate. 4-Trimethylammoniobutanal + NAD+ + H2O <=> 4-Trimethylammoniobutanoate + NADH + H+ (R03283, EC 1.2.1.3). Catalysed by aldehyde dehydrogenase (NAD+): Halru_1263, Halru_3145, Halru_1057.

Name of this pathway: Lysine degradation - Halovivax ruber
KEGG pathway hru00310
Class: Metabolism > Amino acid metabolism
